AGORA2 Clostridium butyricum DKU 01: Aminosugar metabolism
Organism: Clostridium butyricum DKU 01
16 reactions and 33 genes.

reaction | equation | compartment | EC | gene rule | PMID
G4E: UDPglucosamine 4-epimerase | UDP-glucosamine <-> UDP-galactosamine | cytosol | - | CBDKU1_RS12655 or CBDKU1_RS02425 | -
ACGAMPM: Phosphoacetylglucosamine Mutase | N-acetyl-D-glucosamine 6-phosphate(2-) <-> N-Acetyl-D-glucosamine 1-phosphate | cytosol | 5.4.2.3 | CBDKU1_RS02865 or WP_035777705.1 or CBDKU1_RS02830 or WP_002581045.1 | -
UAGDP: UDP-N-Acetylglucosamine Diphosphorylase | N-Acetyl-D-glucosamine 1-phosphate + H+ + UTP -> Diphosphate + UDP-N-acetyl-alpha-D-glucosamine(2-) | cytosol | 2.7.7.23 | 1306409.3.3024_5_4.peg | -
UAG2E: UDP-N-acetylglucosamine 2-epimerase | UDP-N-acetyl-alpha-D-glucosamine(2-) <-> UDP-N-acetyl-D-mannosamine | cytosol | 5.1.3.14 | wecB [WP_002582295.1] or wecB [WP_003424107.1] or CBDKU1_RS13180 or WP_035777537.1 or CBDKU1_RS00825 | -
UACMAMAT: beta-1,4-N-acetylmannosaminyltransferase | UDP-N-acetyl-D-mannosamine + Undecaprenyl diphospho N-acetyl-glucosamine <-> N-Acetyl-beta-D-mannosaminyl-1,4-N-acetyl-D- glucosaminyldiphosphoundecaprenol + H+ + UDP | cytosol | 2.4.1.187 | CBDKU1_RS10360 or CBDKU1_RS00945 or FF104_RS04730 [WP_003428650.1] | -
UAG2EMA: UDP-N-acetyl-D-glucosamine 2-epimerase (Hydrolysis) | H2O + UDP-N-acetyl-alpha-D-glucosamine(2-) <-> N-acetyl-D-mannosamine + H+ + UDP | cytosol | 3.2.1.183, 5.1.3.14, 5.1.3.7 | WP_035777537.1 or CBDKU1_RS00825 or CBDKU1_RS13180 or wecB [WP_003424107.1] or wecB [WP_002582295.1] | -
ACNAMS: N-acetylneuraminate synthase | N-acetyl-D-mannosamine + H2O + Phosphoenolpyruvate -> N-acetylneuraminate + phosphate | cytosol | 2.5.1.56, 4.1.3.19 | metK [WP_003412570.1] | -
ACNML: N-Acetylneuraminate lyase | N-acetylneuraminate -> N-acetyl-D-mannosamine + Pyruvate | cytosol | 4.1.3.3 | (WP_003423873.1 or CBDKU1_RS01240) or (WP_003423873.1 or CBDKU1_RS01240) | -
AMANK: N-Acetyl-D-Mannosamine Kinase | N-acetyl-D-mannosamine + ATP -> N-acetyl-D-mannosamine 6-phosphate(2-) + ADP + H+ | cytosol | 2.7.1.60 | WP_003423865.1 or CBDKU1_RS01225 or FF104_RS07925 [WP_002580018.1] | -
ACNAM9PL: N-Acetylneuraminate 9-Phosphate Pyruvate-Lyase (Pyruvate-Phosphorylating) | N-acetyl-D-mannosamine 6-phosphate(2-) + H2O + Phosphoenolpyruvate -> N-Acetylneuraminate 9-phosphate + phosphate | cytosol | 2.5.1.57 | metK [WP_003412570.1] | -
AMANAPEr: N-acetylmannosamine 6-phosphate epimerase | N-acetyl-D-mannosamine 6-phosphate(2-) <-> N-acetyl-D-glucosamine 6-phosphate(2-) | cytosol | 5.1.3.9 | CBDKU1_RS01955 or CBDKU1_RS01245 | -
AGDC: N-Acetylglucosamine-6-Phosphate Deacetylase | N-acetyl-D-glucosamine 6-phosphate(2-) + H2O -> Acetate + D-Glucosamine 6-phosphate | cytosol | 3.5.1.25 | nagA [WP_003429739.1] or WP_003429935.1 or CBDKU1_RS13885 or CBDKU1_RS13490 | -
G6PDA: Glucosamine-6-Phosphate Deaminase | D-Glucosamine 6-phosphate + H2O -> D-Fructose 6-phosphate + Ammonium | cytosol | 3.5.99.6 | CBDKU1_RS17560 or nagB [WP_002581510.1] | -
GF6PTA: Glutamine-Fructose-6-Phosphate Transaminase | D-Fructose 6-phosphate + L-glutamine -> D-Glucosamine 6-phosphate + L-glutamate | cytosol | 2.6.1.16 | 1306409.3.2861.peg | -
UAG4E: UDP-N-Acetylglucosamine 4-Epimerase | UDP-N-acetyl-alpha-D-glucosamine(2-) <-> UDP-N-acetyl-D-galactosamine(2-) | cytosol | 5.1.3.7 | CBDKU1_RS02425 or CBDKU1_RS12655 | -
UAGCVT_r: UDP-N-acetylglucosamine 1-carboxyvinyltransferase (EC 2.5.1.7) | Phosphoenolpyruvate + UDP-N-acetyl-alpha-D-glucosamine(2-) <-> phosphate + UDP-N-acetyl-3-O-(1-carboxyvinyl)-D-glucosamine | cytosol | 2.5.1.7 | CBDKU1_RS13120 or murA [WP_003429670.1] or FF104_RS00285 [WP_002582862.1] or CBDKU1_RS15810 | -